Arginine and proline metabolism in Enterobacter asburiae LF7a
Subsystem of AGORA2 Enterobacter asburiae LF7a, a genome-scale metabolic model of Enterobacter asburiae LF7a, version 2.01. It holds 42 reactions and 54 genes.

reaction | equation | compartment | EC | gene rule | PMID
trans-4-Hydroxy-L-proline 2-epimerase | trans-4-hydroxy-L-proline <-> cis-4-Hydroxy-D-proline | cytosol | 5.1.1.8 | g.27062.CDS.784 | -
cis-4-Hydroxy-D-proline:oxygen oxidoreductase (deaminating) | cis-4-Hydroxy-D-proline + O2 -> 1-Pyrroline-4-hydroxy-2-carboxylate + Hydrogen peroxide + proton | cytosol | 1.4.3.3 | g.27062.CDS.111 | -
1-Pyrroline-4-hydroxy-2-carboxylate aminohydrolase (decyclizing) | 1-Pyrroline-4-hydroxy-2-carboxylate + Water + proton <-> 2,5-Dioxopentanoate + Ammonium | cytosol | 3.5.4.22 | g.27062.CDS.574 or g.27062.CDS.1504 | -
5-deoxyadenosine nuclosidase | 5-Deoxyadenosine + Water -> 5-deoxyribose + Adenine | cytosol | - | - | -
Trans-aconitate methyltransferase | trans-Aconitate + S-Adenosyl-L-methionine -> E-3-carboxy-2-pentenedioate 6-methyl ester + S-Adenosyl-L-homocysteine | cytosol | 2.1.1.144 | g.27062.CDS.2778 | -
acetylornithine transaminase | N(2)-acetyl-L-ornithine + 2-Oxoglutarate <-> 2-acetamido-5-oxopentanoate + L-glutamate | cytosol | 2.6.1.11 | 640513.3.4454_7.peg | -
glutamate 5-kinase | ATP + L-glutamate -> ADP + L-Glutamate 5-phosphate | cytosol | 2.7.2.11 | 640513.3.997.peg | -
Glutamate-5-semialdehyde dehydrogenase, reversible | L-Glutamate 5-phosphate + proton + Nicotinamide adenine dinucleotide phosphate - reduced <-> L-Glutamate 5-semialdehyde + Nicotinamide adenine dinucleotide phosphate + hydrogenphosphate | cytosol | 1.2.1.41 | 640513.3.998.peg | -
ornithine transacetylase | N(2)-acetyl-L-ornithine + L-glutamate <-> N-acetyl-L-glutamate(2-) + Ornithine | cytosol | 2.3.1.35 | 640513.3.4455_17.peg | -
putative succinylornthine synthesis (hypothetical reaction) | Ornithine + Succinate -> Water + N2-Succinyl-L-ornithine | cytosol | - | - | -
Succinylornithine transaminase | 2-Oxoglutarate + N2-Succinyl-L-ornithine -> L-glutamate + N2-Succinyl-L-glutamate 5-semialdehyde | cytosol | 2.6.1.81 | g.27062.CDS.1441 | -
Succinylglutamic semialdehyde dehydrogenase | Water + Nicotinamide adenine dinucleotide + N2-Succinyl-L-glutamate 5-semialdehyde -> 2 proton + Nicotinamide adenine dinucleotide - reduced + N2-Succinyl-L-glutamate | cytosol | 1.2.1.71 | g.27062.CDS.1362 | -
Succinylglutamate desuccinylase | Water + N2-Succinyl-L-glutamate -> L-glutamate + Succinate | cytosol | 3.5.1.96 | g.27062.CDS.1784 or g.27062.CDS.1784 | -
Adenosylmethionine Decarboxylase | S-Adenosyl-L-methionine + proton -> S-Adenosylmethioninamine + Carbon dioxide | cytosol | 4.1.1.50 | - | -
allophanate hydrolase | Allophanate + Water + 3 proton -> 2 Carbon dioxide + 2 Ammonium | cytosol | 3.5.1.54 | g.27062.CDS.2561 or (g.27062.CDS.1454 and g.27062.CDS.1520) | -
Arginine deiminase | L-arginine + Water -> L-citrulline + Ammonium | cytosol | 3.5.3.6 | g.27062.CDS.536 or g.27062.CDS.536 | -
arginine decarboxylase | L-arginine + proton -> agmatinium(2+) + Carbon dioxide | cytosol | 4.1.1.19 | g.27062.CDS.3510 | -
agmatinase | agmatinium(2+) + Water -> Putrescine + Urea | cytosol | 3.5.3.11 | g.27062.CDS.3663 | -
Putrescine Transaminase | 2-Oxoglutarate + Putrescine -> 4-Aminobutanal + L-glutamate | cytosol | 2.6.1.29 | g.27062.CDS.3021 | -
urease | Water + 2 proton + Urea -> Carbon dioxide + 2 Ammonium | cytosol | 3.5.1.5 | (g.27062.CDS.3878 and g.27062.CDS.3283 and g.27062.CDS.3209) or (g.27062.CDS.3287 and g.27062.CDS.3620 and g.27062.CDS.3737 and g.27062.CDS.3512) | -
Arginine succinyltransferase | L-arginine + Succinyl-CoA -> Coenzyme A + proton + N2-Succinyl-L-arginine | cytosol | 2.3.1.109 | g.27062.CDS.1346 | -
Succinylarginine dihydrolase | 2 Water + 2 proton + N2-Succinyl-L-arginine -> Carbon dioxide + 2 Ammonium + N2-Succinyl-L-ornithine | cytosol | 2.6.1.69 | g.27062.CDS.1339 or g.27062.CDS.536 | -
Carbamate kinase | ATP + Carbon dioxide + Ammonium <-> ADP + Carbamoyl phosphate + 2 proton | cytosol | 2.7.2.2 | g.27062.CDS.3823 or g.27062.CDS.666 | -
N-acetylornithine carbamoyltransferase | N(2)-acetyl-L-ornithine + Carbamoyl phosphate -> N-Acetyl-L-citrulline + hydrogenphosphate | cytosol | 2.1.3.9 | 640513.3.peg.636 or 640513.3.peg.640 | -
L-Erythro-4-Hydroxyglutamate:2-Oxoglutarate Aminotransferase | 2-Oxoglutarate + erythro-4-hydroxy-L-glutamate(1-) -> 4-hydroxy-2-oxoglutarate(2-) + L-glutamate | cytosol | 2.6.1.1 | g.27062.CDS.615 or g.27062.CDS.330 or g.27062.CDS.1194 or g.27062.CDS.106 or g.27062.CDS.2245 or g.27062.CDS.2022 or g.27062.CDS.1954 or g.27062.CDS.3132 or g.27062.CDS.1096 | -
2-dehydro-3-deoxy-phosphogluconate aldolase | 4-hydroxy-2-oxoglutarate(2-) <-> glyoxylate + Pyruvate | cytosol | 4.1.2.14 | (g.27062.CDS.2511 and (g.27062.CDS.2511 or g.27062.CDS.841)) or (g.27062.CDS.841 or g.27062.CDS.2511) | -
gamma-glutamyl-gamma aminobutyric acid dehydrogenase | gamma-glutamyl-gamma-butyraldehyde + Water + Nicotinamide adenine dinucleotide phosphate <-> gamma-glutamyl-gamma aminobutyric acid + 2 proton + Nicotinamide adenine dinucleotide phosphate - reduced | cytosol | 1.2.1.- | g.27062.CDS.4079 or g.27062.CDS.3152 | -
Gamma-glutamyl-gamma aminobutyric acid dehydrogenase, NAD | gamma-glutamyl-gamma-butyraldehyde + Water + Nicotinamide adenine dinucleotide <-> gamma-glutamyl-gamma aminobutyric acid + 2 proton + Nicotinamide adenine dinucleotide - reduced | cytosol | 1.2.1.- | g.27062.CDS.3152 or g.27062.CDS.4079 | -
methylthioadenosine nucleosidase | 5-Methylthioadenosine + Water -> 5-Methylthio-D-ribose + Adenine | cytosol | 3.2.2.16 | g.27062.CDS.747 and g.27062.CDS.747 | -
5-methylthioribose kinase | 5-Methylthio-D-ribose + ATP -> 5-Methylthio-5-deoxy-D-ribose 1-phosphate + ADP + proton | cytosol | 2.7.1.100 | g.27062.CDS.1843 | -
5-Methylthioribose-1-Phosphate Isomerase | 5-Methylthio-5-deoxy-D-ribose 1-phosphate <-> 5-Methylthio-5-deoxy-D-ribulose 1-phosphate | cytosol | 5.3.1.23 | g.27062.CDS.1254 | -
5-Methylthio-5-Deoxy-D-Ribulose 1-Phosphate Dehydratase | 5-Methylthio-5-deoxy-D-ribulose 1-phosphate -> 2,3-diketo-5-methylthio-1-phosphopentane + Water | cytosol | 4.2.1.109 | g.27062.CDS.1822 | -
L-ProlineNADP+ 5-oxidoreductase | Nicotinamide adenine dinucleotide phosphate + L-proline <-> 1-Pyrroline-5-carboxylate + 2 proton + Nicotinamide adenine dinucleotide phosphate - reduced | cytosol | 1.5.1.2 | 640513.3.peg.1047 | -
L-ProlineNAD+ 5-Oxidoreductase | Nicotinamide adenine dinucleotide + L-proline -> 1-Pyrroline-5-carboxylate + 2 proton + Nicotinamide adenine dinucleotide - reduced | cytosol | 1.5.1.2, 1.5.99.8 | g.27062.CDS.1045 | -
Proline Dehydrogenase | Flavin adenine dinucleotide oxidized + L-proline -> 1-Pyrroline-5-carboxylate + Flavin adenine dinucleotide reduced + proton | cytosol | 1.5.-.-, 1.5.99.8 | g.27062.CDS.1656 | -
Proline dehydrogenase (trans-4-Hydroxy-L-proline) | trans-4-hydroxy-L-proline + Flavin adenine dinucleotide oxidized <-> L-1-Pyrroline-3-hydroxy-5-carboxylate + Flavin adenine dinucleotide reduced + proton | cytosol | 1.5.99.8 | g.27062.CDS.1656 | -
proline racemase | L-proline <-> D-proline | cytosol | 5.1.1.4 | g.27062.CDS.784 | -
N-succinyl-L-citrulline desuccinylase (spontaneous) | Water + N-succinyl-L-citrulline -> L-citrulline + proton + Succinate | cytosol | - | - | -
Glutathionylspermidine amidase | Glutathionylspermidine + Water -> Reduced glutathione + Spermidine | cytosol | 3.5.1.78 | g.27062.CDS.3421 | -
Glutathionylspermidine synthetase | ATP + Reduced glutathione + Spermidine -> ADP + Glutathionylspermidine + proton + hydrogenphosphate | cytosol | 6.3.1.8 | g.27062.CDS.3421 | -
Spermidine acetyltransferase | Acetyl-CoA + Spermidine -> N(1)-acetylspermidinium(2+) + Coenzyme A + proton | cytosol | 2.3.1.57 | g.27062.CDS.2440 | -
Spermidine acetyltransferase (N8) | Acetyl-CoA + Spermidine -> Coenzyme A + proton + N(8)-acetylspermidinium(2+) | cytosol | 2.3.1.57, 2.6.1.29 | g.27062.CDS.2440 | -

Genes: g.27062.CDS.574, g.27062.CDS.1504, g.27062.CDS.784, g.27062.CDS.111, 640513.3.peg.636, 640513.3.peg.640, g.27062.CDS.2778, 640513.3.4454_7.peg, g.27062.CDS.3663, g.27062.CDS.2561, g.27062.CDS.1454, g.27062.CDS.1520, g.27062.CDS.536, g.27062.CDS.3510, g.27062.CDS.1346, g.27062.CDS.3823, g.27062.CDS.666, g.27062.CDS.2511, g.27062.CDS.841, g.27062.CDS.615, g.27062.CDS.330, g.27062.CDS.1194, g.27062.CDS.106, g.27062.CDS.2245, g.27062.CDS.2022, g.27062.CDS.1954, g.27062.CDS.3132, g.27062.CDS.1096, 640513.3.998.peg, g.27062.CDS.4079, g.27062.CDS.3152, 640513.3.997.peg, g.27062.CDS.3421, g.27062.CDS.1822, g.27062.CDS.747, g.27062.CDS.1254, g.27062.CDS.1843, 640513.3.4455_17.peg, 640513.3.peg.1047, g.27062.CDS.1045, g.27062.CDS.1656, g.27062.CDS.3021, g.27062.CDS.1339, g.27062.CDS.1784, g.27062.CDS.1362, g.27062.CDS.1441, g.27062.CDS.2440, g.27062.CDS.3878, g.27062.CDS.3283, g.27062.CDS.3209, g.27062.CDS.3287, g.27062.CDS.3620, g.27062.CDS.3737, g.27062.CDS.3512